Organism: Shimia aestuarii. Proteins placed by automatic annotation (unreviewed entries).

Sub-pathway: sn-glycerol 3-phosphate from glycerol
Step 1 of 1: glycerol kinase (EC 2.7.1.30). Genes: glpK (SAMN04488042_102339, A0A1I4M1B7)
  glycerol + ATP = sn-glycerol 3-phosphate + ADP + H(+) [RHEA:21644]

Pathway: glycerol degradation via glycerol kinase pathway (polyol metabolism) in Shimia aestuarii.
